L-leucine biosynthesis in Marinirhabdus gelatinilytica

Class: Amino-acid biosynthesis. Proteins placed by automatic annotation (unreviewed entries).

Sub-pathway: L-leucine from 3-methyl-2-oxobutanoate
Step 4 of 4: branched-chain-amino-acid transaminase (EC 2.6.1.42). Genes: C8D94_104128 (A0A370Q8S0)
  L-valine + 2-oxoglutarate = 3-methyl-2-oxobutanoate + L-glutamate [RHEA:24813]
  L-leucine + 2-oxoglutarate = 4-methyl-2-oxopentanoate + L-glutamate [RHEA:18321]
  L-isoleucine + 2-oxoglutarate = (S)-3-methyl-2-oxopentanoate + L-glutamate [RHEA:24801]
